Acetyl-CoA biosynthesis in Photobacterium marinum

Class: Metabolic intermediate biosynthesis. Proteins placed by automatic annotation (unreviewed entries).

Sub-pathway: acetyl-CoA from acetate
Step 1 of 2: acetate kinase (EC 2.7.2.1). Genes: ackA (C942_02169, L8J9B1), ackA (C942_04213, L8JCE3)
  acetate + ATP = acetyl phosphate + ADP [RHEA:11352]
Step 2 of 2: phosphate acetyltransferase (EC 2.3.1.8). Genes: C942_02168 (L8JBK6)
  acetyl-CoA + phosphate = acetyl phosphate + CoA [RHEA:19521]
